Organism: Avicennia marina
Source: MapMan bin assignment (PLAZA 5.0)

ER export (45):
MSTRG.10140, MSTRG.10831, MSTRG.11034, MSTRG.11237, MSTRG.11252, MSTRG.12051, MSTRG.12102, MSTRG.12546, MSTRG.12958, MSTRG.13429, MSTRG.13594, MSTRG.15497, MSTRG.16415, MSTRG.16522, MSTRG.17003, MSTRG.18109, MSTRG.18271, MSTRG.1932, MSTRG.19613, MSTRG.20381, MSTRG.20555, MSTRG.20750, MSTRG.21524, MSTRG.21680, MSTRG.22877,
MSTRG.23975, MSTRG.25388, MSTRG.25555, MSTRG.27076, MSTRG.27947, MSTRG.28045, MSTRG.3310, MSTRG.4064, MSTRG.4264, MSTRG.4713, MSTRG.4984, MSTRG.6119, MSTRG.6632, MSTRG.6892, MSTRG.7003, MSTRG.724, MSTRG.7781, MSTRG.9776, MSTRG.9930, MSTRG.9948

Golgi-ER retrograde (51):
MSTRG.9453 MSTRG.4597 MSTRG.15165 MSTRG.11392 MSTRG.22247 MSTRG.16171 MSTRG.6784 MSTRG.14078 MSTRG.4226 MSTRG.8208 MSTRG.16817 MSTRG.22321 MSTRG.26933 MSTRG.24421 MSTRG.15372 MSTRG.1232 MSTRG.25185 MSTRG.16802 MSTRG.16577 MSTRG.9813 MSTRG.19281 MSTRG.1011 MSTRG.27863 MSTRG.14866 MSTRG.26501
MSTRG.16319 MSTRG.24612 MSTRG.17383 MSTRG.22571 MSTRG.13243 MSTRG.22184 MSTRG.27005 MSTRG.4729 MSTRG.330 MSTRG.20088 MSTRG.15035 MSTRG.8826 MSTRG.25741 MSTRG.27692 MSTRG.7464 MSTRG.5401 MSTRG.6898 MSTRG.5205 MSTRG.16488 MSTRG.25967 MSTRG.24967 MSTRG.5395 MSTRG.25213 MSTRG.11084 MSTRG.5870
MSTRG.7569

Post-Golgi (338):
MSTRG.10090, MSTRG.24630, MSTRG.26566, MSTRG.11963, MSTRG.7299, MSTRG.6902, MSTRG.21136, MSTRG.14605, MSTRG.22173, MSTRG.6896, MSTRG.24540, MSTRG.20369, MSTRG.9136, MSTRG.27452, MSTRG.385, MSTRG.9187, MSTRG.23524, MSTRG.24606, MSTRG.18661, MSTRG.13759, MSTRG.15926, MSTRG.16416, MSTRG.10425, MSTRG.25445, MSTRG.5689,
MSTRG.22456, MSTRG.27224, MSTRG.12912, MSTRG.8337, MSTRG.19693, MSTRG.9943, MSTRG.9495, MSTRG.24715, MSTRG.14184, MSTRG.12730, MSTRG.3667, MSTRG.10731, MSTRG.15081, MSTRG.11743, MSTRG.23358, MSTRG.25152, MSTRG.21497, MSTRG.26543, MSTRG.7154, MSTRG.740, MSTRG.12497, MSTRG.8741, MSTRG.8402, MSTRG.15720, MSTRG.14137,
MSTRG.22115, MSTRG.28133, MSTRG.16420, MSTRG.7043, MSTRG.25749, MSTRG.19188, MSTRG.25307, MSTRG.7779, MSTRG.10444, MSTRG.12757, MSTRG.10628, MSTRG.13378, MSTRG.13186, MSTRG.27897, MSTRG.28184, MSTRG.606, MSTRG.26008, MSTRG.14934, MSTRG.14003, MSTRG.8102, MSTRG.13187, MSTRG.5679, MSTRG.20755, MSTRG.2103, MSTRG.3095,
MSTRG.1653, MSTRG.22306, MSTRG.11593, MSTRG.27482, MSTRG.22661, MSTRG.2150, MSTRG.26298, MSTRG.12638, MSTRG.17944, MSTRG.15254, MSTRG.9688, MSTRG.26677, MSTRG.7510, MSTRG.13606, MSTRG.22457, MSTRG.9929, MSTRG.9432, MSTRG.16290, MSTRG.3337, MSTRG.21385, MSTRG.12350, MSTRG.24532, MSTRG.13002, MSTRG.22430, MSTRG.27290,
MSTRG.19301, MSTRG.1854, MSTRG.1996, MSTRG.3779, MSTRG.15263, MSTRG.8077, MSTRG.5253, MSTRG.20580, MSTRG.8305, MSTRG.27694, MSTRG.21032, MSTRG.24581, MSTRG.6739, MSTRG.540, MSTRG.4229, MSTRG.26412, MSTRG.554, MSTRG.459, MSTRG.5132, MSTRG.15118, MSTRG.25491, MSTRG.4572, MSTRG.8949, MSTRG.26762, MSTRG.5394,
MSTRG.16481, MSTRG.10431, MSTRG.15712, MSTRG.1735, MSTRG.26541, MSTRG.9850, MSTRG.26380, MSTRG.16800, MSTRG.14925, MSTRG.26235, MSTRG.24488, MSTRG.19376, MSTRG.14308, MSTRG.14682, MSTRG.144, MSTRG.4963, MSTRG.21743, MSTRG.19302, MSTRG.16560, MSTRG.4519, MSTRG.3029, MSTRG.19614, MSTRG.9055, MSTRG.6811, MSTRG.3637,
MSTRG.21428, MSTRG.21685, MSTRG.12924, MSTRG.20090, MSTRG.12, MSTRG.19098, MSTRG.6779, MSTRG.7428, MSTRG.7539, MSTRG.18334, MSTRG.11149, MSTRG.11858, MSTRG.27454, MSTRG.23344, MSTRG.14944, MSTRG.5634, MSTRG.24049, MSTRG.14810, MSTRG.187, MSTRG.17382, MSTRG.3130, MSTRG.25630, MSTRG.8361, MSTRG.13365, MSTRG.199,
MSTRG.6272, MSTRG.11471, MSTRG.22069, MSTRG.5583, MSTRG.4571, MSTRG.13767, MSTRG.284, MSTRG.23002, MSTRG.27954, MSTRG.5891, MSTRG.24842, MSTRG.27698, MSTRG.26196, MSTRG.24793, MSTRG.9746, MSTRG.19757, MSTRG.2401, MSTRG.14786, MSTRG.1611, MSTRG.6965, MSTRG.5317, MSTRG.6735, MSTRG.19061, MSTRG.19541, MSTRG.6822,
MSTRG.22533, MSTRG.19983, MSTRG.22475, MSTRG.13211, MSTRG.14939, MSTRG.17367, MSTRG.12142, MSTRG.6662, MSTRG.19345, MSTRG.14010, MSTRG.8623, MSTRG.7905, MSTRG.27565, MSTRG.1416, MSTRG.4466, MSTRG.18939, MSTRG.1981, MSTRG.13715, MSTRG.12176, MSTRG.27607, MSTRG.16131, MSTRG.10273, MSTRG.18561, MSTRG.19150, MSTRG.27359,
MSTRG.26015, MSTRG.3975, MSTRG.10182, MSTRG.14379, MSTRG.16327, MSTRG.21884, MSTRG.7608, MSTRG.11470, MSTRG.27425, MSTRG.1726, MSTRG.26713, MSTRG.7918, MSTRG.7580, MSTRG.12160, MSTRG.10992, MSTRG.5775, MSTRG.14720, MSTRG.2577, MSTRG.184, MSTRG.574, MSTRG.15632, MSTRG.22594, MSTRG.18813, MSTRG.14092, MSTRG.25877,
MSTRG.27298, MSTRG.8344, MSTRG.23341, MSTRG.20328, MSTRG.14207, MSTRG.6030, MSTRG.6212, MSTRG.5495, MSTRG.15602, MSTRG.22066, MSTRG.11484, MSTRG.1580, MSTRG.17169, MSTRG.19106, MSTRG.1956, MSTRG.22339, MSTRG.20868, MSTRG.17200, MSTRG.5155, MSTRG.27323, MSTRG.19580, MSTRG.26998, MSTRG.16071, MSTRG.20217, MSTRG.3836,
MSTRG.27761, MSTRG.14422, MSTRG.8180, MSTRG.4903, MSTRG.23509, MSTRG.4102, MSTRG.22400, MSTRG.2742, MSTRG.7826, MSTRG.2515, MSTRG.15594, MSTRG.13747, MSTRG.3282, MSTRG.24181, MSTRG.4093, MSTRG.24921, MSTRG.11554, MSTRG.24197, MSTRG.5202, MSTRG.21998, MSTRG.17749, MSTRG.6072, MSTRG.587, MSTRG.21079, MSTRG.16264,
MSTRG.23766, MSTRG.11227, MSTRG.19003, MSTRG.8049, MSTRG.9190, MSTRG.27871, MSTRG.26754, MSTRG.26557, MSTRG.17547, MSTRG.24542, MSTRG.8537, MSTRG.16033, MSTRG.22970, MSTRG.1527, MSTRG.8319, MSTRG.17975, MSTRG.18885, MSTRG.23291, MSTRG.8157, MSTRG.988, MSTRG.5156, MSTRG.12652, MSTRG.8649, MSTRG.25187, MSTRG.4076,
MSTRG.10929, MSTRG.8852, MSTRG.22060, MSTRG.15209, MSTRG.21798, MSTRG.18711, MSTRG.18382, MSTRG.671, MSTRG.26513, MSTRG.26013, MSTRG.17054, MSTRG.24569, MSTRG.8941

Endocytic (77):
MSTRG.10135, MSTRG.10580, MSTRG.11676, MSTRG.1173, MSTRG.1175, MSTRG.12526, MSTRG.12689, MSTRG.12968, MSTRG.12999, MSTRG.13154, MSTRG.13276, MSTRG.13516, MSTRG.1395, MSTRG.14020, MSTRG.14040, MSTRG.14644, MSTRG.14809, MSTRG.16844, MSTRG.17893, MSTRG.17905, MSTRG.1795, MSTRG.18696, MSTRG.18750, MSTRG.19209, MSTRG.19476,
MSTRG.19591, MSTRG.20052, MSTRG.2075, MSTRG.21048, MSTRG.21479, MSTRG.21493, MSTRG.2194, MSTRG.22052, MSTRG.2250, MSTRG.22606, MSTRG.22686, MSTRG.23503, MSTRG.24266, MSTRG.24476, MSTRG.24960, MSTRG.25347, MSTRG.25902, MSTRG.25933, MSTRG.26400, MSTRG.26627, MSTRG.26927, MSTRG.27002, MSTRG.27299, MSTRG.273, MSTRG.2731,
MSTRG.2734, MSTRG.2735, MSTRG.27551, MSTRG.3619, MSTRG.5085, MSTRG.5524, MSTRG.5787, MSTRG.589, MSTRG.6004, MSTRG.6034, MSTRG.6039, MSTRG.6956, MSTRG.6961, MSTRG.7191, MSTRG.7233, MSTRG.7663, MSTRG.8266, MSTRG.8355, MSTRG.8573, MSTRG.8630, MSTRG.878, MSTRG.9034, MSTRG.9253, MSTRG.9306, MSTRG.945,
MSTRG.9565, MSTRG.9636

Exocytic (54):
MSTRG.10399, MSTRG.10280, MSTRG.5937, MSTRG.10781, MSTRG.5152, MSTRG.16338, MSTRG.21241, MSTRG.7326, MSTRG.475, MSTRG.14694, MSTRG.22372, MSTRG.14190, MSTRG.19702, MSTRG.10895, MSTRG.4474, MSTRG.27554, MSTRG.26224, MSTRG.11806, MSTRG.11234, MSTRG.17400, MSTRG.26746, MSTRG.18142, MSTRG.17894, MSTRG.22904, MSTRG.26174,
MSTRG.25704, MSTRG.24311, MSTRG.25783, MSTRG.22537, MSTRG.1310, MSTRG.10934, MSTRG.22857, MSTRG.15894, MSTRG.11281, MSTRG.963, MSTRG.13193, MSTRG.6209, MSTRG.12690, MSTRG.8239, MSTRG.22749, MSTRG.11898, MSTRG.9273, MSTRG.11340, MSTRG.8045, MSTRG.18603, MSTRG.18552, MSTRG.27756, MSTRG.27486, MSTRG.3002, MSTRG.22284,
MSTRG.23270, MSTRG.27926, MSTRG.22539, MSTRG.13945

MapMan bin: Vesicle trafficking
Identifier: 22
Child terms with annotated genes: Vesicle trafficking > ER export trafficking (45); Vesicle trafficking > Golgi-ER retrograde trafficking (51); Vesicle trafficking > post-Golgi trafficking (338); Vesicle trafficking > endocytic trafficking (77); Vesicle trafficking > exocytic trafficking (54)
